Organism: Solanum lycopersicum

Ligands in cell-cell communication lists:
1. K4B7D9: listed by PlantPhoneDB; from orthologs
2. K4BDK0: listed by PlantPhoneDB; from orthologs
3. K4BDS6: listed by PlantPhoneDB; from orthologs

Receptor: K4B3J9